Organism: Thiosulfativibrio zosterae. Proteins placed by automatic annotation (unreviewed entries).

Sub-pathway: spermidine from putrescine
Step 1 of 1: spermidine synthase (EC 2.5.1.16). Genes: speE (THMIRHAT_04340, A0A6F8PKT8)
  S-adenosyl 3-(methylsulfanyl)propylamine + putrescine = S-methyl-5'-thioadenosine + spermidine + H(+) [RHEA:12721]

Pathway: spermidine biosynthesis (amine and polyamine biosynthesis) in Thiosulfativibrio zosterae.
